(S)-3-hydroxy-3-methylglutaryl-CoA degradation in Legionella pneumophila subsp. pneumophila str. Philadelphia 1

Class: Metabolic intermediate metabolism. Proteins placed by automatic annotation (unreviewed entries).

Sub-pathway: acetoacetate from (S)-3-hydroxy-3-methylglutaryl-CoA
Step 1 of 1: hydroxymethylglutaryl-CoA lyase (EC 4.1.3.4). Genes: mvaB (lpg1830, Q5ZUG8)
  (3S)-3-hydroxy-3-methylglutaryl-CoA = acetoacetate + acetyl-CoA [RHEA:24404]
